Amino Acid Metabolism in Deferribacter desulfuricans SSM1
Subsystem of EMBL GEMs Deferribacter desulfuricans SSM1, a genome-scale metabolic model of Deferribacter desulfuricans SSM1. It holds 12 reactions and 10 genes.
The model file names no subsystems; reactions are grouped by the subsystem or pathway that their identifiers have in BiGG, VMH, KEGG or MetaCyc, so a group may be only a fragment of its pathway.

- L-Alanine + H2O + Nicotinamide adenine dinucleotide => H+ + Nicotinamide adenine dinucleotide - reduced + Ammonium + Pyruvate in the cytosol. L-alanine dehydrogenase (EC 1.4.1.1), encoded by WP_013007888.1.
- Acetyl-CoA + H2O + Pyruvate => Coenzyme A + H+ + Citramalate in the cytosol. Citramalate synthase, encoded by WP_013007895.1.
- Citramalate <=> H2O + Citraconate in the cytosol. Citramalate dehydratase, no gene assigned.
- H2O + Citraconate <=> D-erythro-3-Methylmalate in the cytosol. 3-methylmalate hydratase (EC 4.2.1.35), no gene assigned.
- Nicotinamide adenine dinucleotide + D-erythro-3-Methylmalate => H+ + Nicotinamide adenine dinucleotide - reduced + 2-methyl-3-oxosuccinate in the cytosol. 3-methylmalate dehydrogenase (EC 1.1.1), encoded by WP_013007409.1.
- H+ + 2-methyl-3-oxosuccinate => 2-Oxobutanoate + CO2 in the cytosol. 2-methyl-3-oxosuccinate decarboxylation (EC 4.1.1.3), spontaneous (no gene).
- L-Aspartate 4-semialdehyde + H+ + Nicotinamide adenine dinucleotide phosphate - reduced + Putrescine => H2O + Nicotinamide adenine dinucleotide phosphate + Carboxyspermidine in the cytosol. Carboxyspermidine dehydrogenase (EC 1.5.1.43), encoded by WP_013008001.1.
- H+ + Carboxyspermidine => CO2 + Spermidine in the cytosol. Carboxynorspermidine decarboxylase (EC 4.1.1.96), encoded by WP_013008000.1.
- N2-Acetyl-L-ornithine + L-Glutamate <=> N-Acetyl-L-glutamate + Ornithine in the cytosol. Ornithine transacetylase (EC 2.3.1.35), encoded by WP_013008506.1 or WP_013008700.1.
- ATP + Coenzyme A + 4-Hydroxyphenylacetate => AMP + Diphosphate + 4 Hydroxyphenylacetyl CoA C29H42N7O18P3S in the cytosol. Phenylacetate-CoA ligase (hydroxyphenylacetate) (EC 6.2.1.-), encoded by WP_013007676.1 or WP_013007683.1 or WP_013008005.1.
- ATP + Coenzyme A + Indole 3 acetate => AMP + Diphosphate + S-2-(indol-3-yl)acetyl-CoA in the cytosol. Phenylacetate-CoA ligase (indoleacetate), encoded by WP_013007676.1 or WP_013007683.1 or WP_013008005.1.
- L-Homoserine + O-Phospho-L-serine => O-Phospho-L-homoserine + L-Serine in the cytosol. Phosphoserine:homoserine phosphotransferase, no gene assigned.

Genes: WP_013007409.1, WP_013007888.1, WP_013007895.1, WP_013008000.1, WP_013008001.1, WP_013008506.1, WP_013008700.1, WP_013007676.1, WP_013007683.1, WP_013008005.1